# Pentose phosphate pathway - Gimesia maris
KEGG pathway gmr00030
Organism: Gimesia maris (Prokaryotes > Bacteria > Planctomycetota > Gimesia)
Projected from a reference pathway through KEGG orthologs, so not all of it need apply to this organism.
Class: Metabolism > Carbohydrate metabolism

Pentose phosphate pathway (Pentose phosphate cycle) (module M00004, complete in this genome):
Step 1: beta-D-Glucose 6-phosphate => D-Glucono-1,5-lactone 6-phosphate. beta-D-Glucose 6-phosphate + NADP+ <=> D-Glucono-1,5-lactone 6-phosphate + NADPH + H+ (R02736, EC 1.1.1.363, 1.1.1.49). Catalysed by glucose-6-phosphate 1-dehydrogenase: zwf (GmarT_52200). Alternatively: beta-D-Glucose 6-phosphate + NAD+ <=> D-Glucono-1,5-lactone 6-phosphate + NADH + H+ (R10907, EC 1.1.1.363). Catalysed by glucose-6-phosphate 1-dehydrogenase: zwf.
Step 2: D-Glucono-1,5-lactone 6-phosphate => 6-Phospho-D-gluconate. D-Glucono-1,5-lactone 6-phosphate + H2O <=> 6-Phospho-D-gluconate (R02035, EC 3.1.1.31). Catalysed by 6-phosphogluconolactonase: pgl_1 (GmarT_23220), pgl_2 (GmarT_33380), pgl_3 (GmarT_35160), pgl_4 (GmarT_47410).
Step 3: 6-Phospho-D-gluconate => D-Ribulose 5-phosphate. 6-Phospho-D-gluconate + NADP+ <=> D-Ribulose 5-phosphate + CO2 + NADPH + H+ (R01528, EC 1.1.1.44). Catalysed by 6-phosphogluconate dehydrogenase: gndA (GmarT_23130). Alternatively: 6-Phospho-D-gluconate + NAD+ <=> D-Ribulose 5-phosphate + CO2 + NADH + H+ (R10221, EC 1.1.1.343). Catalysed by 6-phosphogluconate dehydrogenase: gndA.
Step 4: D-Ribulose 5-phosphate <=> D-Xylulose 5-phosphate (R01529, EC 5.1.3.1). Catalysed by ribulose-phosphate 3-epimerase: rpe (GmarT_25290).
Step 5: From the product of step 3: D-Ribulose 5-phosphate <=> D-Ribose 5-phosphate. D-Ribose 5-phosphate <=> D-Ribulose 5-phosphate (R01056, EC 5.3.1.6). Catalysed by ribose 5-phosphate isomerase B: rpiB (GmarT_07360), ywlF (GmarT_12060).
Step 6: D-Ribose 5-phosphate + D-Xylulose 5-phosphate <=> Sedoheptulose 7-phosphate + D-Glyceraldehyde 3-phosphate. Sedoheptulose 7-phosphate + D-Glyceraldehyde 3-phosphate <=> D-Ribose 5-phosphate + D-Xylulose 5-phosphate (R01641, EC 2.2.1.1). Catalysed by transketolase: tkt (GmarT_41680), dxs_2 (GmarT_53630), tktA (GmarT_53640).
Step 7: Sedoheptulose 7-phosphate + D-Glyceraldehyde 3-phosphate <=> D-Erythrose 4-phosphate + D-Fructose 6-phosphate (R08575, EC 2.2.1.2). Catalysed by transaldolase: tal_1 (GmarT_52590).
Step 8: D-Erythrose 4-phosphate + D-Xylulose 5-phosphate <=> D-Fructose 6-phosphate + D-Glyceraldehyde 3-phosphate. D-Fructose 6-phosphate + D-Glyceraldehyde 3-phosphate <=> D-Erythrose 4-phosphate + D-Xylulose 5-phosphate (R01067, EC 2.2.1.1). Catalysed by transketolase: tkt, dxs_2, tktA.
Step 9: D-Fructose 6-phosphate <=> alpha-D-Glucose 6-phosphate. alpha-D-Glucose 6-phosphate <=> D-Fructose 6-phosphate (R13199, EC 5.3.1.9). Catalysed by glucose-6-phosphate isomerase: pgi (GmarT_41690).
Step 10: alpha-D-Glucose 6-phosphate <=> beta-D-Glucose 6-phosphate (R02739, EC 5.3.1.9). Catalysed by glucose-6-phosphate isomerase: pgi.

Formaldehyde assimilation, ribulose monophosphate pathway (module M00345, partly present):
Step 1: D-Ribulose 5-phosphate + Formaldehyde <=> D-arabino-Hex-3-ulose 6-phosphate (R05338, EC 4.1.2.43). Catalysed by 3-hexulose-6-phosphate synthase: hxlA (GmarT_59230).
Step 2: D-arabino-Hex-3-ulose 6-phosphate <=> D-Fructose 6-phosphate. Reaction R05339. No gene is listed for this step.
Step 3: D-Fructose 6-phosphate => D-Fructose 1,6-bisphosphate. ATP + D-Fructose 6-phosphate <=> ADP + D-Fructose 1,6-bisphosphate (R00756, EC 2.7.1.11). Catalysed by ATP-dependent phosphofructokinase / diphosphate-dependent phosphofructokinase: pfp (GmarT_03490), pfkA1 (GmarT_23150), pfkA (GmarT_30020).
Step 4: D-Fructose 1,6-bisphosphate <=> D-Glyceraldehyde 3-phosphate. D-Fructose 1,6-bisphosphate <=> Glycerone phosphate + D-Glyceraldehyde 3-phosphate (R01068, EC 4.1.2.13). Catalysed by fructose-bisphosphate aldolase, class I: GmarT_42680; fructose-bisphosphate aldolase, class II: fba (GmarT_10280).

Further reactions:
  2-Dehydro-3-deoxy-6-phospho-D-gluconate <=> D-Glyceraldehyde 3-phosphate + Pyruvate (R05605, EC 4.1.2.14). Catalysed by 2-dehydro-3-deoxyphosphogluconate aldolase / (4S)-4-hydroxy-2-oxoglutarate aldolase: kdgA (GmarT_24640).
  D-Ribose 5-phosphate <=> 5-Phospho-alpha-D-ribose 1-diphosphate. ATP + D-Ribose 5-phosphate <=> AMP + 5-Phospho-alpha-D-ribose 1-diphosphate (R01049, EC 2.7.6.1). Catalysed by ribose-phosphate pyrophosphokinase: prs_1 (GmarT_35590), prs_2 (GmarT_43370).
  2-Dehydro-3-deoxy-D-gluconate => 2-Dehydro-3-deoxy-6-phospho-D-gluconate. ATP + 2-Dehydro-3-deoxy-D-gluconate <=> ADP + 2-Dehydro-3-deoxy-6-phospho-D-gluconate (R01541, EC 2.7.1.45). Catalysed by 2-dehydro-3-deoxygluconokinase: kdgK_3 (GmarT_59340).
  D-Fructose 6-phosphate <=> D-Fructose 1,6-bisphosphate. Diphosphate + D-Fructose 6-phosphate <=> Orthophosphate + D-Fructose 1,6-bisphosphate (R00764, EC 2.7.1.90). Catalysed by ATP-dependent phosphofructokinase / diphosphate-dependent phosphofructokinase: pfp, pfkA1, pfkA.
  alpha-D-Glucose 6-phosphate <=> beta-D-Fructose 6-phosphate (R02740, EC 5.3.1.9). Catalysed by glucose-6-phosphate isomerase: pgi.
  D-Glycerate => 2-Phospho-D-glycerate. D-Glycerate + ATP <=> 2-Phospho-D-glycerate + ADP (R08572, EC 2.7.1.165). Catalysed by glycerate 2-kinase: ttuD (GmarT_10210).
  D-Glucono-1,5-lactone => D-Gluconic acid. D-Glucono-1,5-lactone + H2O <=> D-Gluconic acid (R01519, EC 3.1.1.17). Catalysed by gluconolactonase: gnl_1 (GmarT_02370), gnl_2 (GmarT_03290), gnl_3 (GmarT_10810), gnl_4 (GmarT_39380), gnl_5 (GmarT_44890).
  D-Ribose <=> D-Ribose 5-phosphate. ATP + D-Ribose <=> ADP + D-Ribose 5-phosphate (R01051, EC 2.7.1.15). Catalysed by ribokinase: kdgK_2 (GmarT_07600), rbsK (GmarT_21920).
  alpha-D-Ribose 1-phosphate <=> D-Ribose 5-phosphate (R01057, EC 5.4.2.2). Catalysed by phosphoglucomutase: pgcA (GmarT_07890).
  beta-D-Glucose <=> D-Glucono-1,5-lactone. beta-D-Glucose + NAD+ <=> D-Glucono-1,5-lactone + NADH + H+ (R01520, EC 1.1.1.47). Catalysed by glucose 1-dehydrogenase: kduD (GmarT_19690), ycdF_2 (GmarT_56430).
  beta-D-Glucose <=> D-Glucono-1,5-lactone. beta-D-Glucose + NADP+ <=> D-Glucono-1,5-lactone + NADPH + H+ (R01521, EC 1.1.1.47). Catalysed by glucose 1-dehydrogenase: kduD, ycdF_2.
  2-Deoxy-D-ribose 5-phosphate <=> D-Glyceraldehyde 3-phosphate. 2-Deoxy-D-ribose 5-phosphate <=> D-Glyceraldehyde 3-phosphate + Acetaldehyde (R01066, EC 4.1.2.4). Catalysed by deoxyribose-phosphate aldolase: deoC (GmarT_45360).
  Deoxyribose <=> 2-Deoxy-D-ribose 5-phosphate. 2-Deoxy-D-ribose 5-phosphate + ADP <=> Deoxyribose + ATP (R02750, EC 2.7.1.15). Catalysed by ribokinase: kdgK_2, rbsK.
  D-Glucose => D-Glucono-1,5-lactone. D-Glucose + Ubiquinone <=> D-Glucono-1,5-lactone + Ubiquinol (R06620, EC 1.1.5.2). Catalysed by quinoprotein glucose dehydrogenase: gdhB_3 (GmarT_47980).

Modules complete in this genome:
  Pentose phosphate pathway (Pentose phosphate cycle) (M00004)
  PRPP biosynthesis, ribose-5P => PRPP (M00005)
  Pentose phosphate pathway, oxidative phase, glucose-6P => ribulose-5P (M00006)
  Pentose phosphate pathway, non-oxidative phase, fructose-6P => ribose-5P (M00007)
